Glutathione biosynthesis in Pisolithus tinctorius Marx 270

Class: Sulfur metabolism. Proteins placed by automatic annotation (unreviewed entries).

Sub-pathway: glutathione from L-cysteine and L-glutamate
Step 1 of 2: glutamate--cysteine ligase (EC 6.3.2.2). Genes: M404DRAFT_996151 (A0A0C3KKS2), M404DRAFT_60567 (A0A0C3N1U2), M404DRAFT_162401 (A0A0C3N6T2), M404DRAFT_166891 (A0A0C3NH54), M404DRAFT_927526 (A0A0C3NN65)
  L-cysteine + L-glutamate + ATP = gamma-L-glutamyl-L-cysteine + ADP + phosphate + H(+) [RHEA:13285]
Step 2 of 2: glutathione synthase (EC 6.3.2.3). Genes: M404DRAFT_1004437 (A0A0C3IS21)
  gamma-L-glutamyl-L-cysteine + glycine + ATP = glutathione + ADP + phosphate + H(+) [RHEA:13557]
